Reproductive structure development

Organism: Lolium perenne
Source: Plant Reactome R-LPR-9031669; GO: reproductive structure development (GO:0048608)

Inferred computationally, by protein orthology, from the curated rice pathway; names of forms and residue numbers follow that pathway's proteins.

Parent pathway: Growth and developmental processes
Sub-pathways:
- Reproductive meristem phase change
- Flower development
- Inflorescence development
- Anther and pollen development
- Seed development

Members (sub-pathways included) (155): KYUSg_chr1.17840, KYUSg_chr1.20114, KYUSg_chr1.20577, KYUSg_chr1.26004, KYUSg_chr1.35740, KYUSg_chr1.39852, KYUSg_chr2.25126, KYUSg_chr2.34332, KYUSg_chr2.38715, KYUSg_chr2.4637, KYUSg_chr2.46668, KYUSg_chr2.48997, KYUSg_chr2.52074, KYUSg_chr2.53190, KYUSg_chr2.55449, KYUSg_chr3.10002, KYUSg_chr3.11427, KYUSg_chr3.14314, KYUSg_chr3.17597, KYUSg_chr3.19805, KYUSg_chr3.23565, KYUSg_chr3.24008, KYUSg_chr3.24960, KYUSg_chr3.26557, KYUSg_chr3.26871, KYUSg_chr3.42381, KYUSg_chr4.11082, KYUSg_chr4.11420, KYUSg_chr4.17657, KYUSg_chr4.20885, KYUSg_chr4.23722, KYUSg_chr4.29752, KYUSg_chr4.30461, KYUSg_chr4.3303, KYUSg_chr4.34383, KYUSg_chr4.37581, KYUSg_chr4.39756, KYUSg_chr4.42445, KYUSg_chr4.4397, KYUSg_chr4.48456, KYUSg_chr4.49692, KYUSg_chr4.5079, KYUSg_chr4.6094, KYUSg_chr4.7925, KYUSg_chr4.9098, KYUSg_chr5.18457, KYUSg_chr5.18501, KYUSg_chr5.19779, KYUSg_chr5.20223, KYUSg_chr5.21091, KYUSg_chr5.3717, KYUSg_chr5.9234, KYUSg_chr6.10277, KYUSg_chr6.10421, KYUSg_chr6.12829, KYUSg_chr6.1887, KYUSg_chr6.22350, KYUSg_chr6.23697, KYUSg_chr6.30520, KYUSg_chr6.3564, KYUSg_chr6.6135, KYUSg_chr6.7913, KYUSg_chr7.12103, KYUSg_chr7.14270, KYUSg_chr7.14961, KYUSg_chr7.17256, KYUSg_chr7.17773, KYUSg_chr7.21060, KYUSg_chr7.21337, KYUSg_chr7.22372, KYUSg_chr7.310, KYUSg_chr7.32945, KYUSg_chr7.37665, KYUSg_chr7.39647, KYUSg_chr7.5853, KYUSg_chr7.8201, KYUSg_chr7.914, KYUSg_contig_1790.375, KYUSg_scaffold_3611.262, LOC127292808, LOC127292925, LOC127292976, LOC127293075, LOC127293177, LOC127293196, LOC127294789, LOC127295368, LOC127295444, LOC127296736, LOC127296827, LOC127296901, LOC127297187, LOC127298553, LOC127299071, LOC127299410, LOC127300395, LOC127300945, LOC127301742, LOC127302105, LOC127302626, LOC127305659, LOC127305998, LOC127306095, LOC127306149, LOC127307156, LOC127307611, LOC127308547, LOC127308681, LOC127309205, LOC127311452, LOC127311702, LOC127313630, LOC127313723, LOC127314327, LOC127314733, LOC127314827, LOC127315428, LOC127316606, LOC127316845, LOC127316944, LOC127317264, LOC127317535, LOC127317836, LOC127317845, LOC127319514, LOC127321244, LOC127323875, LOC127324507, LOC127326223, LOC127326573, LOC127327175, LOC127327761, LOC127327948, LOC127330837, LOC127331323, LOC127331438, LOC127331671, LOC127332901, LOC127333286, LOC127333377, LOC127334111, LOC127334957, LOC127335142, LOC127336807, LOC127338472, LOC127341526, LOC127342608, LOC127342780, LOC127343024, LOC127343429, LOC127343902, LOC127344153, LOC127344864, LOC127347487, LOC127348375